Organism: Psychrobacter piechaudii. Proteins placed by automatic annotation (unreviewed entries).

Sub-pathway: prephenate from chorismate
Step 1 of 1: chorismate mutase (EC 5.4.99.5); prephenate dehydratase (EC 4.2.1.51). Genes: pheA (A1232T_01433, A0A1R4GUG6)
  chorismate = prephenate [RHEA:13897]
  prephenate + H(+) = 3-phenylpyruvate + CO2 + H2O [RHEA:21648]

Pathway: prephenate biosynthesis (metabolic intermediate biosynthesis) in Psychrobacter piechaudii.
